Organism: Cedecea davisae DSM 4568
Category: Metabolite Pathway / Metabolic
Propagated by homology from SMP0002119

Summary:
Lipoate is an essential cofactor for key enzymes of oxidative metabolism. Mechanism of lipoate biosynthesis is similar to biotin biosynthesis. Octanoyltransferase facilitates the tranfer of octanoate moiety from octanoate-ACP to particular lysyl residues in lipoate-dependent enzymes. This process regenerates the acyl-carrier in the process, and create an octanylated domains in lipoate-dependent enzymes. Lipoyl synthase combines with S-adenosyl-L-methionine to generate an active lipoylated domain by converting the octanoyl side chain to an active lipoyl. Lipoyl synthase also split S-Adenosyl methionine (AdoMet) into 5'-deoxyadenosyl radical (later becomes 5'-deoxyadenosine by abstracting a hydrogen from a C-H bond) and L-methionine. L-methionine will undergo S-Adenosyl-L-Methionine Biosynthesis.

Compounds and other labels in the diagram:
5'-Deoxyadenosine; a [lipoyl-carrier protein]-L-lysine; a [lipoyl-carrier protein] N6-octanoyl-L-lysine; a holo-[acyl-carrier protein]; an acetyl-[acp]; an unsulfurated [sulfur carrier]; a sulfurated [sulfur carrier]; Hydrogen Ion; L-Methionine; Oxidized ferredoxin; Protein N6-(lipoyl)lysine; Reduced ferredoxin; S-Adenosylmethionine

Pathway: Lipoate Biosynthesis and Incorporation I (SMP0315109, PW320772)